A KEGG organism pathway
Organism: Pseudomonas triclosanedens (Prokaryotes > Bacteria > other Gammaproteobacteria > Pseudomonas)
The steps and any description are KEGG's general ones. This genome's genes are matched to them by orthology.
Only part of this genome's gene assignments is listed here.

[Reaction sequence 1]
1. 5-Phospho-alpha-D-ribose 1-diphosphate + L-Glutamine => 5-Phosphoribosylamine. 5-Phosphoribosylamine + Diphosphate + L-Glutamate <=> L-Glutamine + 5-Phospho-alpha-D-ribose 1-diphosphate + H2O (R01072, EC 2.4.2.14). Catalysed by amidophosphoribosyltransferase: purF (OU419_20035).
2. 5-Phosphoribosylamine => 5'-Phosphoribosylglycinamide. ATP + 5-Phosphoribosylamine + Glycine <=> ADP + Orthophosphate + 5'-Phosphoribosylglycinamide (R04144, EC 6.3.4.13). Catalysed by phosphoribosylamine---glycine ligase: purD (OU419_24940).
3. 5'-Phosphoribosylglycinamide => 5'-Phosphoribosyl-N-formylglycinamide. 10-Formyltetrahydrofolate + 5'-Phosphoribosylglycinamide <=> Tetrahydrofolate + 5'-Phosphoribosyl-N-formylglycinamide (R04325, EC 2.1.2.2). Catalysed by phosphoribosylglycinamide formyltransferase 1: purN (OU419_08335). Alternatively: Formate + ATP + 5'-Phosphoribosylglycinamide <=> ADP + Orthophosphate + 5'-Phosphoribosyl-N-formylglycinamide (R06974, EC 6.3.1.21). Catalysed by phosphoribosylglycinamide formyltransferase 2: purT (OU419_21880).
4. 5'-Phosphoribosyl-N-formylglycinamide => 2-(Formamido)-N1-(5'-phosphoribosyl)acetamidine. ATP + 5'-Phosphoribosyl-N-formylglycinamide + L-Glutamine + H2O <=> ADP + Orthophosphate + 2-(Formamido)-N1-(5'-phosphoribosyl)acetamidine + L-Glutamate (R04463, EC 6.3.5.3). Catalysed by phosphoribosylformylglycinamidine synthase: purL (OU419_21920).
5. 2-(Formamido)-N1-(5'-phosphoribosyl)acetamidine => Aminoimidazole ribotide. ATP + 2-(Formamido)-N1-(5'-phosphoribosyl)acetamidine <=> ADP + Orthophosphate + Aminoimidazole ribotide (R04208, EC 6.3.3.1). Catalysed by phosphoribosylformylglycinamidine cyclo-ligase: purM (OU419_08340).
6. Aminoimidazole ribotide => 5-Carboxyamino-1-(5-phospho-D-ribosyl)imidazole. ATP + Aminoimidazole ribotide + HCO3- <=> ADP + Orthophosphate + 5-Carboxyamino-1-(5-phospho-D-ribosyl)imidazole (R07404, EC 6.3.4.18). Catalysed by 5-(carboxyamino)imidazole ribonucleotide synthase: OU419_28040.
7. 5-Carboxyamino-1-(5-phospho-D-ribosyl)imidazole <=> 1-(5-Phospho-D-ribosyl)-5-amino-4-imidazolecarboxylate (R07405, EC 5.4.99.18). Catalysed by 5-(carboxyamino)imidazole ribonucleotide mutase: purE (OU419_28045).
8. 1-(5-Phospho-D-ribosyl)-5-amino-4-imidazolecarboxylate <=> 1-(5'-Phosphoribosyl)-5-amino-4-(N-succinocarboxamide)-imidazole. ATP + 1-(5-Phospho-D-ribosyl)-5-amino-4-imidazolecarboxylate + L-Aspartate <=> ADP + Orthophosphate + 1-(5'-Phosphoribosyl)-5-amino-4-(N-succinocarboxamide)-imidazole (R04591, EC 6.3.2.6). Catalysed by phosphoribosylaminoimidazole-succinocarboxamide synthase: OU419_08600.
9. 1-(5'-Phosphoribosyl)-5-amino-4-(N-succinocarboxamide)-imidazole <=> 1-(5'-Phosphoribosyl)-5-amino-4-imidazolecarboxamide. 1-(5'-Phosphoribosyl)-5-amino-4-(N-succinocarboxamide)-imidazole <=> Fumarate + 1-(5'-Phosphoribosyl)-5-amino-4-imidazolecarboxamide (R04559, EC 4.3.2.2). Catalysed by adenylosuccinate lyase: purB (OU419_17135).
10. 1-(5'-Phosphoribosyl)-5-amino-4-imidazolecarboxamide => 1-(5'-Phosphoribosyl)-5-formamido-4-imidazolecarboxamide. 10-Formyltetrahydrofolate + 1-(5'-Phosphoribosyl)-5-amino-4-imidazolecarboxamide <=> Tetrahydrofolate + 1-(5'-Phosphoribosyl)-5-formamido-4-imidazolecarboxamide (R04560, EC 2.1.2.3). Catalysed by phosphoribosylaminoimidazolecarboxamide formyltransferase / IMP cyclohydrolase: purH (OU419_24935).
11. 1-(5'-Phosphoribosyl)-5-formamido-4-imidazolecarboxamide <=> IMP. IMP + H2O <=> 1-(5'-Phosphoribosyl)-5-formamido-4-imidazolecarboxamide (R01127, EC 3.5.4.10). Catalysed by phosphoribosylaminoimidazolecarboxamide formyltransferase / IMP cyclohydrolase: purH.

[Reaction sequence 2 (genes listed for only part of it)]
1. AMP => IMP. Reaction R00181.
2. IMP => Inosine. IMP + H2O <=> Inosine + Orthophosphate (R01126, EC 3.1.3.5, 3.1.3.-). Catalysed by 5'-nucleotidase: OU419_11765; 5'/3'-nucleotidase: surE (OU419_21195); GMP/IMP 5'-nucleotidase: yrfG (OU419_01985).
3. From the substrate of step 1: AMP => Adenosine. AMP + H2O <=> Adenosine + Orthophosphate (R00183, EC 3.1.3.5). Catalysed by 5'-nucleotidase: OU419_11765; 5'/3'-nucleotidase: surE.
4. Adenosine => Inosine. Adenosine + H2O <=> Inosine + Ammonia (R01560, EC 3.5.4.4). Catalysed by purine-nucleoside/S-methyl-5'-thioadenosine phosphorylase / adenosine deaminase: pgeF (OU419_04950).
5. Inosine <=> Hypoxanthine. Inosine + Orthophosphate <=> Hypoxanthine + alpha-D-Ribose 1-phosphate (R01863, EC 2.4.2.1). Catalysed by purine-nucleoside/S-methyl-5'-thioadenosine phosphorylase / adenosine deaminase: pgeF; purine/pyrimidine-nucleoside phosphorylase: OU419_17445.
6. Hypoxanthine => Xanthine. Hypoxanthine + NAD+ + H2O <=> Xanthine + NADH + H+ (R01768, EC 1.17.1.4). Catalysed by xanthine dehydrogenase small subunit: xdhA (OU419_00850), xdhA (OU419_18650); xanthine dehydrogenase large subunit: xdhB (OU419_00845), xdhB (OU419_18655).
7. Xanthine => Urate. Xanthine + NAD+ + H2O <=> Urate + NADH + H+ (R02103, EC 1.17.1.4). Catalysed by xanthine dehydrogenase small subunit: xdhA; xanthine dehydrogenase large subunit: xdhB.

[Reaction sequence 3]
1. IMP => Xanthosine 5'-phosphate. IMP + NAD+ + H2O <=> Xanthosine 5'-phosphate + NADH + H+ (R01130, EC 1.1.1.205). Catalysed by IMP dehydrogenase: guaB (OU419_21950).
2. Xanthosine 5'-phosphate => GMP. ATP + Xanthosine 5'-phosphate + Ammonia <=> AMP + Diphosphate + GMP (R01230, EC 6.3.5.2). Catalysed by GMP synthase (glutamine-hydrolysing): OU419_06760, guaA (OU419_21945). Alternatively: ATP + Xanthosine 5'-phosphate + L-Glutamine + H2O <=> AMP + Diphosphate + GMP + L-Glutamate (R01231, EC 6.3.5.2). Catalysed by GMP synthase (glutamine-hydrolysing): OU419_06760, guaA.
3. GMP <=> GDP. ATP + GMP <=> ADP + GDP (R00332, EC 2.7.4.8). Catalysed by guanylate kinase: gmk (OU419_27795).
4. GDP <=> GTP. ATP + GDP <=> ADP + GTP (R00330, EC 2.7.4.6). Catalysed by nucleoside-diphosphate kinase: ndk (OU419_22075).

[Reaction sequence 4]
1. IMP => N6-(1,2-Dicarboxyethyl)-AMP. GTP + IMP + L-Aspartate <=> GDP + Orthophosphate + N6-(1,2-Dicarboxyethyl)-AMP (R01135, EC 6.3.4.4). Catalysed by adenylosuccinate synthase: OU419_25590.
2. N6-(1,2-Dicarboxyethyl)-AMP => AMP. N6-(1,2-Dicarboxyethyl)-AMP <=> Fumarate + AMP (R01083, EC 4.3.2.2). Catalysed by adenylosuccinate lyase: purB.
3. AMP <=> ADP. ATP + AMP <=> 2 ADP (R00127, EC 2.7.4.3). Catalysed by adenylate kinase: adk (OU419_21520).
4. ADP <=> ATP. ATP + NDP <=> ADP + Nucleoside triphosphate (R00331, EC 2.7.4.6). Catalysed by nucleoside-diphosphate kinase: ndk.

[Reaction sequence 5]
1. ADP => dADP. dADP + Thioredoxin disulfide + H2O <=> Thioredoxin + ADP (R02017, EC 1.17.4.1). Catalysed by ribonucleoside-diphosphate reductase alpha chain: OU419_00940, OU419_10380; ribonucleoside-diphosphate reductase beta chain: OU419_10375.
2. dADP <=> dATP. ATP + dADP <=> ADP + dATP (R01137, EC 2.7.4.6). Catalysed by nucleoside-diphosphate kinase: ndk.
3. New starting compound: GDP => dGDP. dGDP + Thioredoxin disulfide + H2O <=> GDP + Thioredoxin (R02019, EC 1.17.4.1). Catalysed by ribonucleoside-diphosphate reductase alpha chain: OU419_00940, OU419_10380; ribonucleoside-diphosphate reductase beta chain: OU419_10375.
4. dGDP <=> dGTP. ATP + dGDP <=> ADP + dGTP (R01857, EC 2.7.4.6). Catalysed by nucleoside-diphosphate kinase: ndk.
5. New starting compound: CDP => dCDP. dCDP + Thioredoxin disulfide + H2O <=> Thioredoxin + CDP (R02024, EC 1.17.4.1). Catalysed by ribonucleoside-diphosphate reductase alpha chain: OU419_00940, OU419_10380; ribonucleoside-diphosphate reductase beta chain: OU419_10375.
6. dCDP => dCTP. ATP + dCDP <=> ADP + dCTP (R02326, EC 2.7.4.6). Catalysed by nucleoside-diphosphate kinase: ndk.
7. New starting compound: UDP => dUDP. dUDP + Thioredoxin disulfide + H2O <=> Thioredoxin + UDP (R02018, EC 1.17.4.1). Catalysed by ribonucleoside-diphosphate reductase alpha chain: OU419_00940, OU419_10380; ribonucleoside-diphosphate reductase beta chain: OU419_10375.
8. dUDP => dUTP. ATP + dUDP <=> ADP + dUTP (R02331, EC 2.7.4.6). Catalysed by nucleoside-diphosphate kinase: ndk.

[Reaction sequence 6]
1. GMP => Guanosine. GMP + H2O <=> Guanosine + Orthophosphate (R01227, EC 3.1.3.5, 3.1.3.-). Catalysed by 5'-nucleotidase: OU419_11765; 5'/3'-nucleotidase: surE; GMP/IMP 5'-nucleotidase: yrfG.
2. Guanosine <=> Guanine. Guanosine + Orthophosphate <=> Guanine + alpha-D-Ribose 1-phosphate (R02147, EC 2.4.2.1). Catalysed by purine-nucleoside/S-methyl-5'-thioadenosine phosphorylase / adenosine deaminase: pgeF; purine/pyrimidine-nucleoside phosphorylase: OU419_17445.
3. Guanine => Xanthine. Guanine + H2O <=> Xanthine + Ammonia (R01676, EC 3.5.4.3). Catalysed by guanine deaminase: OU419_11370, guaD (OU419_18665).
4. Xanthine => Urate. Reaction R02103 (xdhA, xdhB), as in step 7 of reaction sequence 2.

[Reaction sequence 7 (genes listed for only part of it)]
1. Xanthine => Urate. Reaction R02103 (xdhA, xdhB), as in step 7 of reaction sequence 2.
2. Urate => 5-Hydroxyisourate. Reaction R02106 or R09514.
3. 5-Hydroxyisourate => 5-Hydroxy-2-oxo-4-ureido-2,5-dihydro-1H-imidazole-5-carboxylate. 5-Hydroxyisourate + H2O <=> 5-Hydroxy-2-oxo-4-ureido-2,5-dihydro-1H-imidazole-5-carboxylate (R06601, EC 3.5.2.17). Catalysed by 5-hydroxyisourate hydrolase: uraH (OU419_18720).
4. 5-Hydroxy-2-oxo-4-ureido-2,5-dihydro-1H-imidazole-5-carboxylate => (S)-Allantoin. 5-Hydroxy-2-oxo-4-ureido-2,5-dihydro-1H-imidazole-5-carboxylate <=> (S)-Allantoin + CO2 (R06604, EC 4.1.1.97). Catalysed by 2-oxo-4-hydroxy-4-carboxy-5-ureidoimidazoline decarboxylase: uraD (OU419_18730).
5. (S)-Allantoin <=> Allantoate. (S)-Allantoin + H2O <=> Allantoate (R02425, EC 3.5.2.5). Catalysed by allantoinase: puuE (OU419_18725).
6. Allantoate <=> Urea. Reaction R02422.

[Further reactions]
- D-Ribose 5-phosphate => 5-Phospho-alpha-D-ribose 1-diphosphate. ATP + D-Ribose 5-phosphate <=> AMP + 5-Phospho-alpha-D-ribose 1-diphosphate (R01049, EC 2.7.6.1). Catalysed by ribose-phosphate pyrophosphokinase: OU419_23690.
- 1-(5'-Phosphoribosyl)-5-amino-4-imidazolecarboxamide <=> 5-Amino-4-imidazolecarboxyamide. 1-(5'-Phosphoribosyl)-5-amino-4-imidazolecarboxamide + Diphosphate <=> 5-Amino-4-imidazolecarboxyamide + 5-Phospho-alpha-D-ribose 1-diphosphate (R04378, EC 2.4.2.7). Catalysed by adenine phosphoribosyltransferase: OU419_18430.
- AMP => Adenine. AMP + H2O <=> Adenine + D-Ribose 5-phosphate (R00182, EC 3.2.2.4). Catalysed by AMP nucleosidase: amn (OU419_03960); pyrimidine/purine-5'-nucleotide nucleosidase: ppnN (OU419_07575).
- Adenine => Hypoxanthine. Adenine + H2O <=> Hypoxanthine + Ammonia (R01244, EC 3.5.4.2). Catalysed by adenine deaminase: OU419_01080.
- Hypoxanthine => IMP. IMP + Diphosphate <=> Hypoxanthine + 5-Phospho-alpha-D-ribose 1-diphosphate (R01132, EC 2.4.2.8). Catalysed by hypoxanthine phosphoribosyltransferase: OU419_23165.
- dAMP <=> dADP. ATP + dAMP <=> ADP + dADP (R01547, EC 2.7.4.3). Catalysed by adenylate kinase: adk.
- dAMP <=> Deoxyadenosine. dAMP + H2O <=> Deoxyadenosine + Orthophosphate (R02088, EC 3.1.3.5). Catalysed by 5'-nucleotidase: OU419_11765; 5'/3'-nucleotidase: surE.
- AMP <=> Adenine. AMP + Diphosphate <=> Adenine + 5-Phospho-alpha-D-ribose 1-diphosphate (R00190, EC 2.4.2.7). Catalysed by adenine phosphoribosyltransferase: OU419_18430.
- Adenosine <=> Adenine. Adenosine + Orthophosphate <=> Adenine + alpha-D-Ribose 1-phosphate (R01561, EC 2.4.2.1). Catalysed by purine-nucleoside/S-methyl-5'-thioadenosine phosphorylase / adenosine deaminase: pgeF; purine/pyrimidine-nucleoside phosphorylase: OU419_17445.
- Xanthine => Xanthosine 5'-phosphate. Xanthosine 5'-phosphate + Diphosphate <=> Xanthine + 5-Phospho-alpha-D-ribose 1-diphosphate (R02142, EC 2.4.2.22, 2.4.2.8). Catalysed by hypoxanthine phosphoribosyltransferase: OU419_23165; xanthine phosphoribosyltransferase: OU419_27640.
- Xanthosine 5'-phosphate => Xanthosine. Xanthosine 5'-phosphate + H2O <=> Xanthosine + Orthophosphate (R02719, EC 3.1.3.5). Catalysed by 5'-nucleotidase: OU419_11765; 5'/3'-nucleotidase: surE.
- Xanthosine <=> Xanthine. Xanthosine + Orthophosphate <=> Xanthine + alpha-D-Ribose 1-phosphate (R02297, EC 2.4.2.1). Catalysed by purine/pyrimidine-nucleoside phosphorylase: OU419_17445.
- (S)-Ureidoglycine => (S)-Ureidoglycolate. (S)-Ureidoglycine + H2O <=> (S)-Ureidoglycolate + Ammonia (R05554, EC 3.5.3.26). Catalysed by (S)-ureidoglycine aminohydrolase: OU419_10295.
- (S)-Ureidoglycolate <=> Urea + Glyoxylate. (S)-Ureidoglycolate <=> Glyoxylate + Urea (R00776, EC 4.3.2.3). Catalysed by ureidoglycolate lyase: OU419_18735.
- Urea => HCO3- + Ammonia. Urea + 2 H2O <=> HCO3- + 2 Ammonia (R13420, EC 3.5.1.5). Catalysed by urease subunit alpha: ureC (OU419_25010); urease subunit beta: OU419_25005; urease subunit gamma: OU419_24995.
- Carbamoyl phosphate => HCO3- + Ammonia. ATP + Ammonia + HCO3- <=> ADP + Carbamoyl phosphate + H2O (R00150, EC 2.7.2.2). Catalysed by carbamate kinase: arcC (OU419_26850).
- P1,P4-Bis(5'-adenosyl)tetraphosphate => ADP. P1,P4-Bis(5'-adenosyl)tetraphosphate + H2O <=> 2 ADP (R00125, EC 3.6.1.41). Catalysed by bis(5'-nucleosyl)-tetraphosphatase (symmetrical): OU419_02880.
- ATP => AMP. ATP + H2O <=> AMP + Diphosphate (R00087, EC 3.6.1.9). Catalysed by nucleoside triphosphate diphosphatase: mazG (OU419_20970).
- ATP => 3',5'-Cyclic AMP. ATP <=> 3',5'-Cyclic AMP + Diphosphate (R00089, EC 4.6.1.1). Catalysed by adenylate cyclase: OU419_10500; adenylate cyclase, class 1: OU419_27495.
- 3',5'-Cyclic AMP => AMP. 3',5'-Cyclic AMP + H2O <=> AMP (R00191, EC 3.1.4.53). Catalysed by 3',5'-cyclic-AMP phosphodiesterase: cpdA (OU419_25760).
- Guanine => GMP. GMP + Diphosphate <=> Guanine + 5-Phospho-alpha-D-ribose 1-diphosphate (R01229, EC 2.4.2.22, 2.4.2.8). Catalysed by hypoxanthine phosphoribosyltransferase: OU419_23165; xanthine phosphoribosyltransferase: OU419_27640.
- dGTP => dGMP. dGTP + H2O <=> dGMP + Diphosphate (R01855, EC 3.6.1.-). Catalysed by XTP/dITP diphosphohydrolase: rdgB (OU419_02165).
- dGMP <=> Deoxyguanosine. dGMP + H2O <=> Deoxyguanosine + Orthophosphate (R01968, EC 3.1.3.5). Catalysed by 5'-nucleotidase: OU419_11765; 5'/3'-nucleotidase: surE.
- dGMP <=> dGDP. ATP + dGMP <=> ADP + dGDP (R02090, EC 2.7.4.8). Catalysed by guanylate kinase: gmk.
- N6-Succino-2-amino-2'-deoxyadenylate => dZMP. N6-Succino-2-amino-2'-deoxyadenylate <=> dZMP + Fumarate (R12851, EC 4.3.2.2). Catalysed by adenylosuccinate lyase: purB.
- dZMP => dZDP. dZMP + ATP <=> dZDP + ADP (R12852, EC 2.7.4.8). Catalysed by guanylate kinase: gmk.
- dZDP => dZTP. dZDP + ATP <=> dZTP + ADP (R12853, EC 2.7.4.6). Catalysed by nucleoside-diphosphate kinase: ndk.
- dGTP => Deoxyguanosine. dGTP + H2O <=> Deoxyguanosine + Triphosphate (R01856, EC 3.1.5.1). Catalysed by dGTPase: OU419_19775.
- GTP => GMP. GTP + H2O <=> GMP + Diphosphate (R00426, EC 3.6.1.9). Catalysed by nucleoside triphosphate diphosphatase: mazG.
- GTP => Guanosine 3'-diphosphate 5'-triphosphate. ATP + GTP <=> AMP + Guanosine 3'-diphosphate 5'-triphosphate (R00429, EC 2.7.6.5). Catalysed by GTP pyrophosphokinase: relA (OU419_20975); GTP diphosphokinase / guanosine-3',5'-bis(diphosphate) 3'-diphosphatase: spoT (OU419_27805).
- Guanosine 3'-diphosphate 5'-triphosphate <=> Guanosine 3',5'-bis(diphosphate). Guanosine 3'-diphosphate 5'-triphosphate + H2O <=> Guanosine 3',5'-bis(diphosphate) + Orthophosphate (R03409, EC 3.6.1.11, 3.6.1.40). Catalysed by exopolyphosphatase / guanosine-5'-triphosphate,3'-diphosphate pyrophosphatase: ppx (OU419_01720).
- Guanosine 3',5'-bis(diphosphate) <=> GDP. Guanosine 3',5'-bis(diphosphate) + H2O <=> GDP + Diphosphate (R00336, EC 3.1.7.2). Catalysed by GTP diphosphokinase / guanosine-3',5'-bis(diphosphate) 3'-diphosphatase: spoT.
- GTP => 3',5'-Cyclic GMP. GTP <=> 3',5'-Cyclic GMP + Diphosphate (R00434, EC 4.6.1.1). Catalysed by adenylate cyclase: OU419_10500; adenylate cyclase, class 1: OU419_27495.
- IDP <=> ITP. ATP + IDP <=> ADP + ITP (R00722, EC 2.7.4.6). Catalysed by nucleoside-diphosphate kinase: ndk.
- ITP => IMP. ITP + H2O <=> IMP + Diphosphate (R00720, EC 3.6.1.66). Catalysed by XTP/dITP diphosphohydrolase: rdgB; nucleoside triphosphate diphosphatase: mazG.
- ADP-ribose => D-Ribose 5-phosphate. ADP-ribose + H2O <=> AMP + D-Ribose 5-phosphate (R01054, EC 3.6.1.13, 3.6.1.-). Catalysed by ADP-ribose diphosphatase: OU419_25770; ADP compounds hydrolase: nudE (OU419_01990).
- alpha-D-Ribose 1-phosphate <=> D-Ribose 5-phosphate (R01057, EC 5.4.2.2). Catalysed by phosphomannomutase / phosphoglucomutase: OU419_27750.
- XTP => Xanthosine 5'-phosphate. XTP + H2O <=> Xanthosine 5'-phosphate + Diphosphate (R02720, EC 3.6.1.66). Catalysed by XTP/dITP diphosphohydrolase: rdgB.
- dIDP <=> dITP. ATP + dIDP <=> ADP + dITP (R03530, EC 2.7.4.6). Catalysed by nucleoside-diphosphate kinase: ndk.
- dITP => 2'-Deoxyinosine 5'-phosphate. dITP + H2O <=> 2'-Deoxyinosine 5'-phosphate + Diphosphate (R03531, EC 3.6.1.66). Catalysed by XTP/dITP diphosphohydrolase: rdgB.
- 3'-AMP => Adenosine. 3'-AMP + H2O <=> Adenosine + Orthophosphate (R01562, EC 3.1.3.6). Catalysed by 5'/3'-nucleotidase: surE.
- Guanosine 3'-phosphate => Guanosine. Guanosine 3'-phosphate + H2O <=> Guanosine + Orthophosphate (R02148, EC 3.1.3.6). Catalysed by 5'/3'-nucleotidase: surE.
- Sulfate => Adenylyl sulfate. ATP + Sulfate <=> Diphosphate + Adenylyl sulfate (R00529, EC 2.7.7.4). Catalysed by bifunctional enzyme CysN/CysC: cysN (OU419_05605); sulfate adenylyltransferase subunit 2: cysD (OU419_05600).
- Adenylyl sulfate => 3'-Phosphoadenylyl sulfate. ATP + Adenylyl sulfate <=> ADP + 3'-Phosphoadenylyl sulfate (R00509, EC 2.7.1.25). Catalysed by adenylylsulfate kinase: cysC (OU419_26820); bifunctional enzyme CysN/CysC: cysN.

This pathway is Purine metabolism - Pseudomonas triclosanedens.
KEGG pathway ptrl00230
Class: Metabolism > Nucleotide metabolism

[Modules complete in this genome]
- De novo purine biosynthesis, PRPP + glutamine => IMP (M00048)
- Adenine ribonucleotide biosynthesis, IMP => ADP,ATP (M00049)
- Guanine ribonucleotide biosynthesis, IMP => GDP,GTP (M00050)
- Deoxyribonucleotide biosynthesis, ADP/GDP/CDP/UDP => dATP/dGTP/dCTP/dUTP (M00053)
- PRPP biosynthesis, ribose-5P => PRPP (M00005)
- Guanine ribonucleotide degradation, GMP => Urate (M00959)
- Adenine ribonucleotide degradation, AMP => Urate (M00958)
